Solute transport > carrier-mediated transport > DMT superfamily > glutathione transporter (CLT)
Brassica rapa, MapMan bin assignment (PLAZA 5.0)

Identifier: 24.2.1.3
Parent bin: Solute transport > carrier-mediated transport > DMT superfamily

Genes assigned to this bin (3):
- BraA02t05120Z
- BraA01t01517Z
- BraA02t05503Z
